Lipoprotein biosynthesis (diacylglyceryl transfer) in Candidatus Uabimicrobium amorphum

Class: Protein modification. Proteins placed by automatic annotation (unreviewed entries).

Member: phosphatidylglycerol--prolipoprotein diacylglyceryl transferase (EC 2.5.1.145). Genes: lgt (UABAM_04498, A0A5S9F6C0)
  L-cysteinyl-[prolipoprotein] + a 1,2-diacyl-sn-glycero-3-phospho-(1'-sn-glycerol) = an S-1,2-diacyl-sn-glyceryl-L-cysteinyl-[prolipoprotein] + sn-glycerol 1-phosphate + H(+) [RHEA:56712]
